Pathway: Mismatch repair - Pseudocercospora fijiensis
KEGG pathway pfj03430
Organism: Pseudocercospora fijiensis (Eukaryotes > Fungi > Ascomycetes > Dothideomycetes)
Projected from a reference pathway through KEGG orthologs, so not all of it need apply to this organism.
Class: Genetic Information Processing > Replication and repair

[Genes]
* MYCFIDRAFT_76457: hypothetical protein [K03657; EC 5.6.2.4]
* MYCFIDRAFT_114414: hypothetical protein [K10858]
* MYCFIDRAFT_80777: hypothetical protein [K08734]
* MYCFIDRAFT_25225: hypothetical protein [K08737]
* MYCFIDRAFT_49240: hypothetical protein [K08735]
* MYCFIDRAFT_204401: hypothetical protein [K08736]
* MYCFIDRAFT_214925: hypothetical protein [K08739]
* MYCFIDRAFT_114532: hypothetical protein [K10754]
* MYCFIDRAFT_41166: hypothetical protein [K10755]
* MYCFIDRAFT_79709: hypothetical protein [K10755]
* MYCFIDRAFT_188590: hypothetical protein [K10756]
* MYCFIDRAFT_57005: hypothetical protein [K10756]
* MYCFIDRAFT_190243: hypothetical protein [K04802]
* MYCFIDRAFT_116032: hypothetical protein [K10746; EC 3.1.-.-]
* MYCFIDRAFT_29007: hypothetical protein [K07466]
* MYCFIDRAFT_190791: hypothetical protein [K10739]
* MYCFIDRAFT_186535: hypothetical protein [K10740]
* MYCFIDRAFT_202624: hypothetical protein [K02327; EC 2.7.7.7]
* MYCFIDRAFT_155847: hypothetical protein [K02328]
* MYCFIDRAFT_87829: hypothetical protein [K03504]
* MYCFIDRAFT_122291: hypothetical protein [K03505]
* MYCFIDRAFT_125670: hypothetical protein [K10747; EC 6.5.1.1, 6.5.1.6, 6.5.1.7]
